L-proline biosynthesis in Patiriisocius marinus

Class: Amino-acid biosynthesis. Proteins placed by automatic annotation (unreviewed entries).

Other members. Genes: rocD (ULMA_26930, A0A5J4IRN3)
